# Toluene degradation - Halomonas elongata
KEGG pathway hel00623
Organism: Halomonas elongata (Prokaryotes > Bacteria > other Gammaproteobacteria > Halomonas)
Genes are placed on KEGG's reference pathway by orthology. The organism may not use every step.
Class: Metabolism > Xenobiotics biodegradation and metabolism

Reactions:
3-Chloro-2-methyldienelactone => 3-Chloro-2-methylmaleylacetate. 3-Chloro-2-methyldienelactone + H2O <=> 3-Chloro-2-methylmaleylacetate (R09220, EC 3.1.1.45). Catalysed by carboxymethylenebutenolidase: HELO_3165.
2-Chloro-5-methyl-cis-dienelactone => 2-Chloro-5-methylmaleylacetate. 2-Chloro-5-methyl-cis-dienelactone + H2O <=> 2-Chloro-5-methylmaleylacetate (R09222, EC 3.1.1.45). Catalysed by carboxymethylenebutenolidase: HELO_3165.
